folate polyglutamylation

Organism: Thellungiella parvula
Source: TparvulaCyc enzyme list, placed on PMN pathways by enzyme name (computationally predicted pathway/genome database)

Identifier: PWY-2161
Pathway class: Folate Biosynthesis
Evidence in the reference record: experimental

Summary (from the reference record of this pathway):
General background: Folates act as carriers of one-carbon units in bacterial, mammalian and plant tissues and have been found central to the biosynthesis of various elemental compounds, including glycine, methionine, formylmethionine, thymidylate, pantothenate and purine nucleotides [PMID 11337394]. Polyglutamylation of folates up to seven glutamates appears to be crucial since the turnover rate of those compounds is markedly increased [PMID 9190084] and meets the high demands for folates as observed in plants [PMID 11960743]. The turnover of polyglutamylated folates is realized in various pathways (see folate polyglutamylation II) ensuring the recycling and interconversion of those at high costs produced metabolites. The broad variety of folates biosynthesized in tetrahydrofolate biosynthesis II or folate transformations II form the substrates for the polyglutamylation (this pathway) and the pathway transforming the various folate species (see folate transformations I). About the pathway: Polyglutamylation probably takes place after the reduction step of dihydrofoalate to tetrahydrofolate inclusive the subsequent conversion of related derivatives. The addition of glutamate residues to folate occurs via γ-carboxy-links that represent a specific bond which cannot be cleaved by peptidases or proteases specific for α-carboxyl-linked peptide bonds and require the catalytic specificity of gamma-glutamyl hydrolase. The serine hydroxymethyltransferase converts 5,10-methylene-THF to tetrahydrofolate and possesses also a second catalytic activity converting 5,10-methenyl-tetrahydrofolate to 5-formyl-tetrahydrofolate in the presence of glycine [PMID 2201683] [PMID 1536856]. In the next reaction(s) folylpolyglutamate synthase catalyzes the stepwise formation of polyglutamates from various folates [PMID 11752472] which range from terahydrofolate polyglutamates over N10formyl-tetrahydrofolates to 5,10-methylene-tetrahydrofolates. The intermediary step of the reversible formation of N10formyl-tetrahydrofolate from tetrahydrofolate is carried out by formate-tetrahydrofolate ligase (syn. 10-formyl-THF synthetase) which has been demonstrated to possess a monofunctional activity in plants in contrast to the trifunctional complex in other eucaryotes [PMID 1644815] [PMID 12668769].

Reactions in order:
1. a tetrahydrofolate + ATP + formate <=> an N10-formyltetrahydrofolate + ADP + phosphate (EC 6.3.4.3; FORMATETHFLIG-RXN)
   enzyme: formate:tetrahydropteroylpolyglutamate ligase, encoded by TP1G37320
2. an N10-formyltetrahydrofolate + L-glutamate + ATP => an N10-formyltetrahydrofolate + ADP + phosphate (EC 6.3.2.17; FORMYLTHFGLUSYNTH-RXN)
   enzyme: 10-formyl-tetrahydrofolylpolyglutamate synthetase, encoded by TP6G36910, TP5G06840, TP3G08430, TP3G08440
3. L-serine + a tetrahydrofolate <=> glycine + a 5,10-methylenetetrahydrofolate + H2O (EC 2.1.2.1; GLYOHMETRANS-RXN)
   enzyme: 5,10-methylenetetrahydrofolate:glycine hydroxymethyltransferase, encoded by TP7G11730, TP1G19530, TP5G26510, TP1G30960, TP7G30290, TP7G35580
4. a 5,10-methylenetetrahydrofolate + L-glutamate + ATP => a 5,10-methylenetetrahydrofolate + ADP + phosphate (EC 6.3.2.17; RXN0-2921)
   no enzyme is linked to this step in the database
5. a tetrahydrofolate + L-glutamate + ATP => a tetrahydrofolate + ADP + phosphate (EC 6.3.2.17; FOLYLPOLYGLUTAMATESYNTH-RXN)
   enzyme: folylpoly-alpha-glutamate synthetase, encoded by TP6G36910, TP5G06840, TP3G08430, TP3G08440

Genes (11): TP1G37320, TP6G36910, TP5G06840, TP3G08430, TP3G08440, TP7G11730, TP1G19530, TP5G26510, TP1G30960, TP7G30290, TP7G35580
